Porphyrin and chlorophyll metabolism in unclassified Anaeroplasmataceae (metagenomic species pangenome msp_1867)
Subsystem of Gut microbiome atlas model msp_1867, a genome-scale metabolic model of unclassified Anaeroplasmataceae (metagenomic species pangenome msp_1867). It holds 6 reactions.
The model file names no subsystems; reactions are grouped by the subsystem or pathway that their identifiers have in BiGG, VMH, KEGG or MetaCyc, so a group may be only a fragment of its pathway.

- 2 5-Aminolevulinate -> 2 H2O + H+ + Porphobilinogen in the cytosol. 5-Aminolevulinate hydro-lyase(adding 5-aminolevulinate and (EC 4.2.1.24), no gene assigned.
- H2O + 4 Porphobilinogen -> 4 NH3 + Hydroxymethylbilane in the cytosol. Porphobilinogen ammonia-lyase (polymerizing) (EC 2.5.1.61, 4.3.1.8), no gene assigned.
- Hydroxymethylbilane <-> H2O + UroporphyrinogenIII in the cytosol. Hydroxymethylbilane hydro-lyase(cyclizing) (EC 4.2.1.75), no gene assigned.
- O2 + 2 H+ + CoproporphyrinogenIII -> 2 H2O + 2 CO2 + ProtoporphyrinogenIX in the cytosol. Coproporphyrinogen:oxygen oxidoreductase(decarboxylating) (EC 1.3.3.3), no gene assigned.
- 2 S-Adenosyl-L-methionine + CoproporphyrinogenIII <-> 2 CO2 + 2 L-Methionine + ProtoporphyrinogenIX + 2 5'-Deoxyadenosine in the cytosol. coproporphyrinogen-III:S-adenosyl-L-methionine (EC 1.3.99.22), no gene assigned.
- ATP + L-Glutamate + H+ + tRNA-Glu -> PPi + AMP + L-Glutamyl-tRNA-Glu in the cytosol. L-Glutamate:tRNA(Glu) ligase (AMP-forming) (EC 6.1.1.17, 6.1.1.24), no gene assigned.